Proteus mirabilis C55

Carbohydrate-active enzymes of this genome, by CAZy family (locus or protein name [GenBank protein]).
Taxonomy ID: 584
Lineage: cellular organisms; Bacteria; Pseudomonadati; Pseudomonadota; Gammaproteobacteria; Enterobacterales; Morganellaceae; Proteus
Glycoside Hydrolases (GH) in 22 proteins; GlycosylTransferases (GT) in 39 proteins; Polysaccharide Lyases (PL) in 2 proteins; Carbohydrate Esterases (CE) in 3 proteins; Auxiliary Activitys (AA) in 1 proteins; Carbohydrate-Binding Modules (CBM) in 3 proteins

GH3
  F7R84_07275 (NagZ) [QQZ21150.1]
GH4
  F7R84_18115 [QQZ23162.1]
GH8
  F7R84_19320 [QQZ23368.1]
GH23
  F7R84_12535 (MltF) [QQZ22131.1]
  F7R84_07880 [QQZ21267.1]
  F7R84_02840 (SltY) [QQZ20342.1]
  F7R84_04425 (MltC) [QQZ20642.1]
GH23+CBM50+CBM50
  F7R84_03935 (MltD) [QQZ20550.1]
GH24
  F7R84_12845 [QQZ22188.1]
  F7R84_07470 [QQZ21186.1]
  F7R84_05315 [QQZ20794.1]
GH32
  F7R84_14555 [QQZ22504.1]
GH33
  F7R84_18045 [QQZ23148.1]
GH65
  F7R84_04280 [QQZ20615.1]
GH73
  F7R84_16665 [QQZ22888.1]
  F7R84_11295 (FlgJ) [QQZ21907.1]
GH102
  F7R84_15125 (MltA) [QQZ22612.1]
GH103
  F7R84_08480 [QQZ21376.1]
GH105
  F7R84_13960 [QQZ22394.1]
GH154
  F7R84_14025 [QQZ22407.1]
GHnc
  F7R84_15725 [QQZ22726.1]
  F7R84_07235 (MltG) [QQZ21142.1]
GT2
  F7R84_07965 (ArnC) [QQZ21283.1]
  F7R84_10540 [QQZ21763.1]
  F7R84_00150 [QQZ19854.1]
  F7R84_00305 [QQZ19885.1]
  F7R84_00265 [QQZ19877.1]
  F7R84_13810 (BcsA) [QQZ22365.1]
  F7R84_16375 [QQZ22834.1]
  F7R84_00475 [QQZ19919.1]
  F7R84_19290 (BcsA) [QQZ23362.1]
GT4
  F7R84_07000 [QQZ21098.1]
  F7R84_00165 [QQZ19857.1]
  F7R84_00290 [QQZ19882.1]
  F7R84_00130 [QQZ19851.1]
  F7R84_00170 [QQZ19858.1]
  F7R84_00125 [QQZ19850.1]
  F7R84_00300 [QQZ19884.1]
  F7R84_00115 [QQZ19848.1]
  F7R84_00285 [QQZ19881.1]
GT9
  F7R84_00160 (RfaQ) [QQZ19856.1]
  F7R84_00190 (RfaC) [QQZ19862.1]
  F7R84_00195 (RfaF) [QQZ19863.1]
GT19
  F7R84_14960 (LpxB) [QQZ22579.1]
GT25
  F7R84_00185 [QQZ19861.1]
GT26
  F7R84_01055 (RffM) [QQZ20014.1]
GT28
  F7R84_13665 (MurG) [QQZ22336.1]
GT30
  F7R84_00155 [QQZ19855.1]
GT51
  F7R84_18850 (MrcA) [QQZ23282.1]
  F7R84_12405 (PbpC) [QQZ22106.1]
  F7R84_03865 (MrcB) [QQZ20537.1]
  F7R84_02680 (MtgA) [QQZ20311.1]
GT56
  F7R84_01045 [QQZ20012.1]
GT83
  F7R84_04215 (ArnT) [QQZ20603.1]
  F7R84_07980 (ArnT) [QQZ21286.1]
GT107
  F7R84_00315 [QQZ19887.1]
GT119
  F7R84_04990 (MrdB) [QQZ20739.1]
  F7R84_13670 (FtsW) [QQZ22337.1]
GT120
  F7R84_01050 (WzyE) [QQZ20013.1]
GT121
  F7R84_00135 (RfaL) [QQZ19852.1]
GTnc
  F7R84_00120 [QQZ19849.1]
PL8
  F7R84_13940 [QQZ22390.1]
  F7R84_13945 [QQZ22391.1]
CE9
  F7R84_13975 (NagA) [QQZ22397.1]
  F7R84_05165 (NagA) [QQZ20766.1]
CE11
  F7R84_13635 (LpxC) [QQZ23522.1]
AA10
  F7R84_16640 [QQZ22883.1]
CBM50
  F7R84_14760 (NlpD) [QQZ22544.1]
  F7R84_08390 (MepM) [QQZ21359.1]